Chorismate biosynthesis in Candidatus Criblamydia sequanensis CRIB-18

Class: Metabolic intermediate biosynthesis. Proteins placed by automatic annotation (unreviewed entries).

Sub-pathway: chorismate from D-erythrose 4-phosphate and phosphoenolpyruvate
Step 1 of 7: 3-deoxy-7-phosphoheptulonate synthase (EC 2.5.1.54). Genes: aroF (CSEC_1131, A0A090CYV6)
  D-erythrose 4-phosphate + phosphoenolpyruvate + H2O = 7-phospho-2-dehydro-3-deoxy-D-arabino-heptonate + phosphate [RHEA:14717]
Step 2 of 7: 3-dehydroquinate synthase (EC 4.2.3.4). Genes: aroB (CSEC_2079, A0A090D2S2)
  7-phospho-2-dehydro-3-deoxy-D-arabino-heptonate = 3-dehydroquinate + phosphate [RHEA:21968]
Step 3 of 7: 3-dehydroquinate dehydratase (EC 4.2.1.10); shikimate dehydrogenase (NADP(+)) (EC 1.1.1.25). Genes: aroDE (CSEC_2078, A0A090E2L0)
  3-dehydroquinate = 3-dehydroshikimate + H2O [RHEA:21096]
  shikimate + NADP(+) = 3-dehydroshikimate + NADPH + H(+) [RHEA:17737]
Step 5 of 7: shikimate kinase (EC 2.7.1.71). Genes: aroK (CSEC_2081, A0A090D072)
  shikimate + ATP = 3-phosphoshikimate + ADP + H(+) [RHEA:13121]
Step 6 of 7: 3-phosphoshikimate 1-carboxyvinyltransferase (EC 2.5.1.19). Genes: aroA (CSEC_2082, A0A090D333)
  3-phosphoshikimate + phosphoenolpyruvate = 5-O-(1-carboxyvinyl)-3-phosphoshikimate + phosphate [RHEA:21256]
Step 7 of 7: chorismate synthase (EC 4.2.3.5). Genes: aroC (CSEC_2080, A0A090D0N9)
  5-O-(1-carboxyvinyl)-3-phosphoshikimate = chorismate + phosphate [RHEA:21020]
